MapMan bin: Chromatin organisation > nucleosome remodeling > ISWI chromatin remodeling complexes > ISWI-CDD complex
Species: Brassica oleracea
Database: MapMan bin assignment (PLAZA 5.0)
Identifier: 12.4.2.4
Parent bin: Chromatin organisation > nucleosome remodeling > ISWI chromatin remodeling complexes
Child terms with annotated genes: Chromatin organisation > nucleosome remodeling > ISWI chromatin remodeling complexes > ISWI-CDD complex > component DDR (6); Chromatin organisation > nucleosome remodeling > ISWI chromatin remodeling complexes > ISWI-CDD complex > component DDW (1)

Chromatin organisation > nucleosome remodeling > ISWI chromatin remodeling complexes > ISWI-CDD complex > component DDR (6):
BolC2t08426H, BolC5t30436H, BolC6t39138H, BolC7t44753H, BolC8t49531H, BolC8t51843H

Chromatin organisation > nucleosome remodeling > ISWI chromatin remodeling complexes > ISWI-CDD complex > component DDW (1):
BolC9t59579H
